L-threonine biosynthesis in Panaeolus cyanescens

Class: Amino-acid biosynthesis. Proteins placed by automatic annotation (unreviewed entries).

Sub-pathway: L-threonine from L-aspartate
Step 2 of 5: aspartate-semialdehyde dehydrogenase (EC 1.2.1.11). Genes: CVT24_001437 (A0A409WSI9)
  L-aspartate 4-semialdehyde + phosphate + NADP(+) = 4-phospho-L-aspartate + NADPH + H(+) [RHEA:24284]
Step 3 of 5: homoserine dehydrogenase (EC 1.1.1.3). Genes: CVT24_003832 (A0A409YX98)
  L-homoserine + NADP(+) = L-aspartate 4-semialdehyde + NADPH + H(+) [RHEA:15761]
Step 4 of 5: homoserine kinase (EC 2.7.1.39). Genes: CVT24_003527 (A0A409Y783)
  L-homoserine + ATP = O-phospho-L-homoserine + ADP + H(+) [RHEA:13985]

Not placed at a step:
Other members. Genes: CVT24_000550 (A0A409VX97)
